Clusters of the STRING functional association network
Organism: Monosiga brevicollis
Each line gives the genes, then the name.

A9UNK1_MONBE, A9US21_MONBE, A9UZ90_MONBE, A9V611_MONBE, A9VAI1_MONBE -> Noc4p-Nop14p complex, and Krr1, KH1 domain
A9US69_MONBE, A9USE9_MONBE, A9USN1_MONBE, A9UUB7_MONBE, A9UUZ6_MONBE, A9UX75_MONBE, A9UXQ8_MONBE, A9V4P7_MONBE, A9V5N1_MONBE, A9V7N3_MONBE, A9VAP4_MONBE, A9VC03_MONBE -> Butyrate Response Factor 1 (BRF1) binds and destabilizes mRNA, and HRDC domain
A9US69_MONBE, A9USE9_MONBE, A9UUZ6_MONBE, A9UX75_MONBE, A9UXQ8_MONBE, A9VAP4_MONBE, A9VC03_MONBE -> U4 snRNA 3-end processing
A9UNW9_MONBE, A9UQ08_MONBE, A9UWJ7_MONBE, A9V3R8_MONBE, A9V632_MONBE, A9V8Y7_MONBE -> ATP-dependent RNA helicase DEAD-box, conserved site, and U3 snoRNA binding
A9UQD0_MONBE, A9UTI6_MONBE, A9V5W0_MONBE, A9VDM8_MONBE, A9VDW3_MONBE -> Mixed, incl. Nop6, RNA recognition motif, and rRNA-processing protein Fcf1/Utp23
bysl, A9US62_MONBE, A9USV6_MONBE, A9UTR2_MONBE, A9UXF0_MONBE, A9V094_MONBE, A9V1D5_MONBE, A9V926_MONBE, A9VA30_MONBE, A9VAB1_MONBE -> Preribosome, small subunit precursor, and RIO-like kinase
bysl, A9US62_MONBE, A9UTR2_MONBE, A9VA30_MONBE, A9VAB1_MONBE -> Preribosome, small subunit precursor
A9UPZ2_MONBE, A9V0W8_MONBE, A9V2N1_MONBE, A9V2S5_MONBE, A9V6Q9_MONBE -> Methyltransferase domain 25, and ATP-dependent RNA helicase DEAD-box, conserved site
A9UTS9_MONBE, A9UV62_MONBE, A9UV72_MONBE, A9V1F3_MONBE, A9V5Q5_MONBE, A9V6A5_MONBE, A9V6W8_MONBE, A9V6W9_MONBE, A9VAA8_MONBE, A9VDF1_MONBE -> tRNA methyltransferase activity, and tRNA pseudouridine synthase
A9UTS9_MONBE, A9V5Q5_MONBE, A9V6W8_MONBE, A9VAA8_MONBE, A9VDF1_MONBE -> tRNA methyltransferase complex, and tRNA (guanine-N2-)-methyltransferase activity
A9UQV1_MONBE, A9UTY1_MONBE, A9V4Q4_MONBE, A9V925_MONBE, A9VAN9_MONBE -> Box H/ACA RNP complex
A9V2Y2_MONBE, A9V359_MONBE, A9V3S3_MONBE, A9V5V0_MONBE, A9VAJ5_MONBE -> Exonuclease, RNase T/DNA polymerase III, and DDT domain
A9UPS5_MONBE, A9UQC0_MONBE, A9US19_MONBE, A9UTK9_MONBE, A9UUI6_MONBE, A9UV63_MONBE, A9UX27_MONBE, A9UXM7_MONBE, A9UYT1_MONBE, A9UYX7_MONBE, A9UZH2_MONBE, A9UZX6_MONBE, A9V182_MONBE, A9V244_MONBE, A9V2N5_MONBE, A9V2P7_MONBE, A9V3Y6_MONBE, A9V557_MONBE, A9V5I4_MONBE, A9V5S2_MONBE, A9V6B1_MONBE, A9V6Q8_MONBE, A9V8U0_MONBE, A9V8V9_MONBE, A9V8Y1_MONBE, A9V9S2_MONBE, A9VAY8_MONBE, A9VC57_MONBE -> Mixed, incl. Pseudouridine synthase activity, and GTP binding domain
A9UPS5_MONBE, A9US19_MONBE, A9UX27_MONBE, A9UXM7_MONBE, A9UYT1_MONBE, A9UYX7_MONBE, A9UZH2_MONBE, A9V182_MONBE, A9V244_MONBE, A9V557_MONBE, A9V5S2_MONBE, A9V6B1_MONBE, A9V8U0_MONBE, A9V8V9_MONBE, A9VAY8_MONBE, A9VC57_MONBE -> Mixed, incl. Pseudouridine synthase activity, and SpoU rRNA Methylase family
A9UPS5_MONBE, A9US19_MONBE, A9UX27_MONBE, A9UYT1_MONBE, A9UZH2_MONBE, A9V182_MONBE, A9V557_MONBE, A9V5S2_MONBE, A9V8U0_MONBE, A9V8V9_MONBE, A9VC57_MONBE -> Pseudouridine synthase activity, and SpoU rRNA Methylase family
A9UPS5_MONBE, A9UX27_MONBE, A9UYT1_MONBE, A9V557_MONBE, A9V5S2_MONBE, A9V8V9_MONBE -> Mixed, incl. Alpha-mannosyltransferase, and SpoU rRNA Methylase family
A9UTK9_MONBE, A9UUI6_MONBE, A9UZX6_MONBE, A9V8Y1_MONBE, A9V9S2_MONBE -> Endoplasmic reticulum vesicle transporter, and Ferrous iron transport protein B
A9UNJ4_MONBE, A9UQE3_MONBE, A9UQI5_MONBE, A9UQW3_MONBE, A9UR49_MONBE, A9US70_MONBE, A9USU0_MONBE, A9UT49_MONBE, A9UTQ9_MONBE, A9UWK9_MONBE, A9V248_MONBE, A9V3Q3_MONBE, A9V413_MONBE, A9V476_MONBE, A9V488_MONBE, A9V4E9_MONBE, A9V6G4_MONBE, A9V6G9_MONBE, A9V7D5_MONBE, A9V7N8_MONBE, A9V7T0_MONBE, A9VAX6_MONBE -> tRNA methylation, and DUS-like, FMN-binding domain
A9UQE3_MONBE, A9UQI5_MONBE, A9UQW3_MONBE, A9UR49_MONBE, A9US70_MONBE, A9USU0_MONBE, A9UT49_MONBE, A9UTQ9_MONBE, A9UWK9_MONBE, A9V248_MONBE, A9V3Q3_MONBE, A9V476_MONBE, A9V4E9_MONBE, A9V6G4_MONBE, A9V7D5_MONBE, A9V7T0_MONBE, A9VAX6_MONBE -> tRNA methylation, and Radical SAM superfamily
A9UQE3_MONBE, A9UQI5_MONBE, A9US70_MONBE, A9USU0_MONBE, A9UT49_MONBE, A9UTQ9_MONBE, A9UWK9_MONBE, A9V3Q3_MONBE, A9V476_MONBE, A9V7D5_MONBE, A9V7T0_MONBE, A9VAX6_MONBE -> tRNA methylation, and Radical SAM superfamily
A9UQE3_MONBE, A9US70_MONBE, A9UWK9_MONBE, A9V7D5_MONBE, A9V7T0_MONBE -> Wybutosine metabolic process, and SAM-dependent methyltransferase TRM5/TYW2-type
A9UPH3_MONBE, A9UUU0_MONBE, A9UV47_MONBE, A9V201_MONBE, A9V4S6_MONBE, A9VAP7_MONBE, A9VBH5_MONBE -> Mixed, incl. Transmembrane channel-like protein, and Ciliary base
A9UNJ4_MONBE, A9V413_MONBE, A9V488_MONBE, A9V6G9_MONBE, A9V7N8_MONBE -> DUS-like, FMN-binding domain, and PQ-loop repeat
A9UNN8_MONBE, A9UPN5_MONBE, A9URL8_MONBE, A9US83_MONBE, A9US91_MONBE, A9UUA9_MONBE, A9UUC8_MONBE, A9UV90_MONBE, A9UX28_MONBE, A9UXF3_MONBE, A9UY63_MONBE, A9UYJ8_MONBE, A9V3X6_MONBE, A9V5N7_MONBE, A9V6F4_MONBE, A9V6P1_MONBE, A9V7P3_MONBE, A9V8G3_MONBE, A9V8X8_MONBE, A9VCZ1_MONBE -> Peptidyl-diphthamide metabolic process, and tRNA wobble uridine modification
A9UPN5_MONBE, A9US83_MONBE, A9US91_MONBE, A9UUA9_MONBE, A9UUC8_MONBE, A9UV90_MONBE, A9UX28_MONBE, A9V6P1_MONBE, A9V8X8_MONBE, A9VCZ1_MONBE -> Elongator holoenzyme complex, and Protein urmylation
A9UPN5_MONBE, A9UUA9_MONBE, A9UUC8_MONBE, A9V8X8_MONBE, A9VCZ1_MONBE -> Elongator holoenzyme complex
A9UNN8_MONBE, A9URL8_MONBE, A9UXF3_MONBE, A9UY63_MONBE, A9V3X6_MONBE, A9V5N7_MONBE, A9V6F4_MONBE -> Peptidyl-diphthamide metabolic process
A9UPA0_MONBE, A9UQ04_MONBE, A9UQM3_MONBE, A9URU6_MONBE, A9URV0_MONBE, A9USX1_MONBE, A9UT83_MONBE, A9UW20_MONBE, A9UW58_MONBE, A9UY31_MONBE, A9UYJ0_MONBE, A9UYS5_MONBE, A9V0R2_MONBE, A9V171_MONBE, A9V1I9_MONBE, A9V286_MONBE, A9V3E3_MONBE, A9V3J2_MONBE, A9V3J4_MONBE, A9V3L6_MONBE, A9V3P9_MONBE, A9V4P3_MONBE, A9V640_MONBE, A9V6G3_MONBE, A9V6U5_MONBE, A9V7D0_MONBE, A9V9T1_MONBE, A9V9V8_MONBE, A9VBV8_MONBE, A9VCS6_MONBE -> Spliceosomal snRNP complex, and Glyoxalase/Bleomycin resistance protein/Dioxygenase superfamily
A9UPA0_MONBE, A9UQM3_MONBE, A9URU6_MONBE, A9URV0_MONBE, A9USX1_MONBE, A9UW20_MONBE, A9UY31_MONBE, A9UYJ0_MONBE, A9V0R2_MONBE, A9V171_MONBE, A9V1I9_MONBE, A9V286_MONBE, A9V3L6_MONBE, A9V3P9_MONBE, A9V4P3_MONBE, A9V640_MONBE, A9V6G3_MONBE, A9V6U5_MONBE, A9V9V8_MONBE -> U2 snRNP, and U1 snRNP
A9UYJ0_MONBE, A9V171_MONBE, A9V286_MONBE, A9V3L6_MONBE, A9V3P9_MONBE, A9V6G3_MONBE -> U2 snRNP
A9UPA0_MONBE, A9UQM3_MONBE, A9UW20_MONBE, A9V0R2_MONBE, A9V6U5_MONBE -> SLBP independent Processing of Histone Pre-mRNAs, and U5 snRNP
A9UQ04_MONBE, A9UT83_MONBE, A9UW58_MONBE, A9UYS5_MONBE, A9V3E3_MONBE, A9V3J2_MONBE, A9V3J4_MONBE, A9V7D0_MONBE, A9V9T1_MONBE, A9VBV8_MONBE -> U4/U6 x U5 tri-snRNP complex, and Glyoxalase/Bleomycin resistance protein/Dioxygenase superfamily
A9UT83_MONBE, A9UYS5_MONBE, A9V3E3_MONBE, A9V9T1_MONBE, A9VBV8_MONBE -> U5 snRNA binding, and Brr2, N-terminal helicase PWI domain
A9UPI2_MONBE, A9US44_MONBE, A9UT39_MONBE, A9UTI0_MONBE, A9UTI1_MONBE, A9UTP9_MONBE, A9UUI5_MONBE, A9UY20_MONBE, A9UYQ4_MONBE, A9V0D8_MONBE, A9V2W1_MONBE, A9V3L1_MONBE, A9V3L2_MONBE, A9V3M1_MONBE, A9V4B0_MONBE, A9V616_MONBE, A9V6D8_MONBE, A9V6X0_MONBE, A9V7W6_MONBE, A9V8T3_MONBE, A9V8U6_MONBE, A9V8V0_MONBE, A9VBS1_MONBE, A9VBT4_MONBE, A9VCL8_MONBE -> Prp19 complex, and Spliceosomal complex
A9US44_MONBE, A9UT39_MONBE, A9UTI1_MONBE, A9UUI5_MONBE, A9UY20_MONBE, A9UYQ4_MONBE, A9V0D8_MONBE, A9V2W1_MONBE, A9V3L2_MONBE, A9V3M1_MONBE, A9V616_MONBE, A9V6D8_MONBE, A9V6X0_MONBE, A9V7W6_MONBE, A9V8T3_MONBE, A9V8U6_MONBE, A9VBS1_MONBE, A9VBT4_MONBE -> Mixed, incl. Prp19 complex, and Saf4/Yju2 protein
A9UT39_MONBE, A9UUI5_MONBE, A9UY20_MONBE, A9UYQ4_MONBE, A9V2W1_MONBE, A9V3M1_MONBE, A9V616_MONBE, A9V6D8_MONBE, A9V6X0_MONBE, A9V7W6_MONBE, A9V8T3_MONBE, A9V8U6_MONBE, A9VBT4_MONBE -> Prp19 complex, and DNA2/NAM7-like helicase
A9UY20_MONBE, A9UYQ4_MONBE, A9V2W1_MONBE, A9V6X0_MONBE, A9V7W6_MONBE, A9V8T3_MONBE -> Prp19 complex, and Transcriptional activity of SMAD2/SMAD3:SMAD4 heterotrimer
A9UT39_MONBE, A9UUI5_MONBE, A9V3M1_MONBE, A9V6D8_MONBE, A9VBT4_MONBE -> Prp19 complex
A9US44_MONBE, A9UTI1_MONBE, A9V0D8_MONBE, A9V3L2_MONBE, A9VBS1_MONBE -> Mixed, incl. Saf4/Yju2 protein, and MIF4G-like, type 3
A9UPI2_MONBE, A9UTI0_MONBE, A9V3L1_MONBE, A9V4B0_MONBE, A9VCL8_MONBE -> Mixed, incl. Cyclophilin-type peptidyl-prolyl cis-trans isomerase, cyclophilin A-like, and Forkhead associated domain
